MapMan bin: Nutrient uptake > metal homeostasis > iron > regulation > signal transduction factor (PRI1)
Species: Spirodela polyrhiza
Database: MapMan bin assignment (PLAZA 5.0)
Identifier: 25.4.2.1.2
Parent bin: Nutrient uptake > metal homeostasis > iron > regulation

Genes assigned to this bin (5):
Spipo16G0029700, Spipo11G0049000, Spipo14G0054200, Spipo22G0040700, Spipo14G0053900
